MapMan bin: Cellular respiration > oxidative phosphorylation > NADH dehydrogenase complex > non-core components > NduFS5 component
Species: Arabidopsis thaliana
Database: MapMan bin assignment (Mercator4 X4, Ensembl Plants 39)
Identifier: 2.4.1.4.4
Parent bin: Cellular respiration > oxidative phosphorylation > NADH dehydrogenase complex > non-core components

Genes assigned to this bin (2):
- AT2G47690 (NADH-ubiquinone oxidoreductase-like protein)
- AT3G62790 (NADH-ubiquinone oxidoreductase-like protein)
